Type X secretion system in Rhodophyticola CCM32

Genome GCF_004751985.1 (Alphaproteobacteria); 1 of 6 orthologous groups present.

- ZliS, Type X secretion system component, combines lysozyme-like N-acetylmuramidase GH108 and peptidoglycan hydrolase domains (COG3926): E2K80_RS06045 (WP_135373705.1, 203 aa)
Not found in this genome: ChiW (COG6077), ChiX (COG6078), ChiY (COG6079), ChiZ (COG6080), LydA (COG6081)
